Protein modification > acetylation > N-terminal acetylase (NatE)
Arabidopsis thaliana, MapMan bin assignment (PLAZA 5.0)

Identifier: 18.2.5
Parent bin: Protein modification > acetylation

Genes assigned to this bin (1):
- AT5G11340 (Acyl-CoA N-acyltransferases (NAT) superfamily protein)
